One subsystem of ecModel (Yeast-Species-GEMs, ec_Lachancea_thermotolerans_GEM), a genome-scale metabolic model of Lachancea thermotolerans: 84 reactions and 14 genes.

- isopentenyl diphosphate + pentaprenyl diphosphate -> diphosphate + hexaprenyl diphosphate in the mitochondrion. trans-pentaprenyltranstransferase (EC 2.5.1.-), encoded by C5DNE8_LACTC.
- 2 acetyl-CoA -> acetoacetyl-CoA + CoA in the cytoplasm. acetyl-CoA C-acetyltransferase (EC 2.3.1.9), encoded by C5DIB4_LACTC.
- acetoacetyl-CoA + CoA -> 2 acetyl-CoA in the cytoplasm. acetyl-CoA C-acetyltransferase (reversible) (EC 2.3.1.9), encoded by C5DIB4_LACTC.
- acetoacetyl-CoA + acetyl-CoA + H2O + 0.0041646 prot_C5DIY6 -> 3-hydroxy-3-methylglutaryl-CoA + CoA + H+ in the cytoplasm. hydroxymethylglutaryl CoA synthase (No1), encoded by C5DIY6_LACTC.
- 3-hydroxy-3-methylglutaryl-CoA + 2 H+ + 2 NADPH + 0.012077 prot_C5DFP3 -> (R)-mevalonate + CoA + 2 NADP(+) in the cytoplasm. hydroxymethylglutaryl CoA reductase (No1), encoded by C5DFP3_LACTC.
- (R)-mevalonate + ATP + 1.2684e-05 prot_C5DF50 -> (R)-5-phosphomevalonic acid + ADP + H+ in the cytoplasm. mevalonate kinase (atp) (No1), encoded by C5DF50_LACTC.
- (R)-5-phosphomevalonic acid + ATP + 2.7233e-05 prot_C5DF69 -> (R)-5-diphosphomevalonic acid + ADP in the cytoplasm. phosphomevalonate kinase (No1), encoded by C5DF69_LACTC.
- (R)-5-diphosphomevalonic acid + ATP + 5.6689e-05 prot_C5DC24 -> ADP + CO2 + isopentenyl diphosphate + phosphate in the cytoplasm. mevalonate pyrophoshate decarboxylase (No1), encoded by C5DC24_LACTC.
- isopentenyl diphosphate + prenyl diphosphate(3-) -> diphosphate + geranyl diphosphate in the cytoplasm. dimethylallyltranstransferase (EC 2.5.1.1, 2.5.1.10), encoded by C5DKH3_LACTC.
- geranyl diphosphate + isopentenyl diphosphate -> farnesyl diphosphate + diphosphate in the cytoplasm. geranyltranstransferase (EC 2.5.1.1, 2.5.1.10), encoded by C5DKH3_LACTC.
- farnesyl diphosphate + isopentenyl diphosphate -> geranylgeranyl diphosphate + diphosphate in the cytoplasm. farnesyltranstransferase (EC 2.5.1.-, 2.5.1.1, 2.5.1.10, 2.5.1.29), encoded by C5DIG9_LACTC.
- isopentenyl diphosphate -> prenyl diphosphate(3-) in the cytoplasm. isopentenyl-diphosphate D-isomerase (EC 5.3.3.2), encoded by C5DET7_LACTC.
- prenyl diphosphate(3-) -> isopentenyl diphosphate in the cytoplasm. isopentenyl-diphosphate D-isomerase (reversible) (EC 5.3.3.2), encoded by C5DET7_LACTC.
- (R)-mevalonate + CTP + 1.2684e-05 prot_C5DF50 -> (R)-5-phosphomevalonic acid + CDP + H+ in the cytoplasm. mevalonate kinase (ctp) (No1), encoded by C5DF50_LACTC.
- (R)-mevalonate + GTP + 1.2684e-05 prot_C5DF50 -> (R)-5-phosphomevalonic acid + GDP + H+ in the cytoplasm. mevalonate kinase (gtp) (No1), encoded by C5DF50_LACTC.
- (R)-mevalonate + UTP + 1.2684e-05 prot_C5DF50 -> (R)-5-phosphomevalonic acid + H+ + UDP in the cytoplasm. mevalonate kinase (UTP) (No1), encoded by C5DF50_LACTC.
- 2 acetyl-CoA -> acetoacetyl-CoA + CoA in the mitochondrion. acetyl-CoA C-acetyltransferase (EC 2.3.1.9), encoded by C5DIB4_LACTC.
- acetoacetyl-CoA + CoA -> 2 acetyl-CoA in the mitochondrion. acetyl-CoA C-acetyltransferase (reversible) (EC 2.3.1.9), encoded by C5DIB4_LACTC.
- acetoacetyl-CoA [mitochondrion] + acetyl-CoA [mitochondrion] + H2O [mitochondrion] + 0.0041646 prot_C5DIY6 [cytoplasm] -> 3-hydroxy-3-methylglutaryl-CoA [mitochondrion] + CoA [mitochondrion] + H+ [mitochondrion]. hydroxymethylglutaryl CoA synthase (No1), encoded by C5DIY6_LACTC.
- 4-hydroxybenzoate + nonaprenyl diphosphate + 0.0023148 prot_C5DDF8 + 0.0023148 prot_C5DL64 -> diphosphate + 2 H+ + nonaprenyl 4-hydroxybenzoate in the cytoplasm. CAAX farnesyltransferase (No1), encoded by C5DL64_LACTC and C5DDF8_LACTC.
- diphosphate + 2 H+ + nonaprenyl 4-hydroxybenzoate + 0.0023148 prot_C5DDF8 + 0.0023148 prot_C5DL64 -> 4-hydroxybenzoate + nonaprenyl diphosphate in the cytoplasm. CAAX farnesyltransferase (reversible) (No1), encoded by C5DL64_LACTC and C5DDF8_LACTC.
- farnesyl diphosphate + isopentenyl diphosphate -> pmet_r_0281 in the lipid particle. cis-prenyltransferase step 01 (arm), encoded by C5DNE9_LACTC or C5DGF5_LACTC.
- pmet_r_0281 [lipid particle] + 8.4175e-05 prot_C5DNE9 [cytoplasm] -> diphosphate [lipid particle] + geranylgeranyl diphosphate [lipid particle]. cis-prenyltransferase step 01 (No1), encoded by C5DNE9_LACTC.
- geranylgeranyl diphosphate + isopentenyl diphosphate -> pmet_r_0282 in the lipid particle. cis-prenyltransferase step 02 (arm), encoded by C5DNE9_LACTC or C5DGF5_LACTC.
- 0.00081699 prot_C5DNE9 [cytoplasm] + pmet_r_0282 [lipid particle] -> diphosphate [lipid particle] + pentaprenyl diphosphate [lipid particle]. cis-prenyltransferase step 02 (No1), encoded by C5DNE9_LACTC.
- isopentenyl diphosphate + pentaprenyl diphosphate -> pmet_r_0283 in the lipid particle. cis-prenyltransferase step 03 (arm), encoded by C5DNE9_LACTC or C5DGF5_LACTC.
- 0.0075075 prot_C5DNE9 [cytoplasm] + pmet_r_0283 [lipid particle] -> diphosphate [lipid particle] + hexaprenyl diphosphate [lipid particle]. cis-prenyltransferase step 03 (No1), encoded by C5DNE9_LACTC.
- hexaprenyl diphosphate + isopentenyl diphosphate -> pmet_r_0284 in the lipid particle. cis-prenyltransferase step 04 (arm), encoded by C5DNE9_LACTC or C5DGF5_LACTC.
- 0.0075075 prot_C5DNE9 [cytoplasm] + pmet_r_0284 [lipid particle] -> diphosphate [lipid particle] + heptaprenyl diphosphate [lipid particle]. cis-prenyltransferase step 04 (No1), encoded by C5DNE9_LACTC.
- heptaprenyl diphosphate + isopentenyl diphosphate -> pmet_r_0285 in the lipid particle. cis-prenyltransferase step 05 (arm), encoded by C5DNE9_LACTC or C5DGF5_LACTC.
- 0.0075075 prot_C5DNE9 [cytoplasm] + pmet_r_0285 [lipid particle] -> diphosphate [lipid particle] + octaprenyl diphosphate [lipid particle]. cis-prenyltransferase step 05 (No1), encoded by C5DNE9_LACTC.
- isopentenyl diphosphate + octaprenyl diphosphate -> pmet_r_0286 in the lipid particle. cis-prenyltransferase step 06 (arm), encoded by C5DNE9_LACTC or C5DGF5_LACTC.
- 0.0075075 prot_C5DNE9 [cytoplasm] + pmet_r_0286 [lipid particle] -> diphosphate [lipid particle] + nonaprenyl diphosphate [lipid particle]. cis-prenyltransferase step 06 (No1), encoded by C5DNE9_LACTC.
- isopentenyl diphosphate + nonaprenyl diphosphate -> pmet_r_0287 in the lipid particle. cis-prenyltransferase step 07 (arm), encoded by C5DNE9_LACTC or C5DGF5_LACTC.
- 0.0075075 prot_C5DNE9 [cytoplasm] + pmet_r_0287 [lipid particle] -> decaprenyl diphosphate [lipid particle] + diphosphate [lipid particle]. cis-prenyltransferase step 07 (No1), encoded by C5DNE9_LACTC.
- decaprenyl diphosphate + isopentenyl diphosphate -> pmet_r_0288 in the lipid particle. cis-prenyltransferase step 08 (arm), encoded by C5DNE9_LACTC or C5DGF5_LACTC.
- 0.0075075 prot_C5DNE9 [cytoplasm] + pmet_r_0288 [lipid particle] -> diphosphate [lipid particle] + undecaprenyl diphosphate [lipid particle]. cis-prenyltransferase step 08 (No1), encoded by C5DNE9_LACTC.
- isopentenyl diphosphate + undecaprenyl diphosphate -> pmet_r_0289 in the lipid particle. cis-prenyltransferase step 09 (arm), encoded by C5DNE9_LACTC or C5DGF5_LACTC.
- 0.0075075 prot_C5DNE9 [cytoplasm] + pmet_r_0289 [lipid particle] -> diphosphate [lipid particle] + dodecaprenyl diphosphate [lipid particle]. cis-prenyltransferase step 09 (No1), encoded by C5DNE9_LACTC.
- dodecaprenyl diphosphate + isopentenyl diphosphate -> pmet_r_0290 in the lipid particle. cis-prenyltransferase step 10 (arm), encoded by C5DNE9_LACTC or C5DGF5_LACTC.
- 0.0075075 prot_C5DNE9 [cytoplasm] + pmet_r_0290 [lipid particle] -> diphosphate [lipid particle] + tridecaprenyl diphosphate [lipid particle]. cis-prenyltransferase step 10 (No1), encoded by C5DNE9_LACTC.
- isopentenyl diphosphate + tridecaprenyl diphosphate -> pmet_r_0291 in the lipid particle. cis-prenyltransferase step 11 (arm), encoded by C5DNE9_LACTC or C5DGF5_LACTC.
- 0.0075075 prot_C5DNE9 [cytoplasm] + pmet_r_0291 [lipid particle] -> diphosphate [lipid particle] + tetradecaprenyl diphosphate [lipid particle]. cis-prenyltransferase step 11 (No1), encoded by C5DNE9_LACTC.
- isopentenyl diphosphate + tetradecaprenyl diphosphate -> pmet_r_0292 in the lipid particle. cis-prenyltransferase step 12 (arm), encoded by C5DNE9_LACTC or C5DGF5_LACTC.
- 0.0075075 prot_C5DNE9 [cytoplasm] + pmet_r_0292 [lipid particle] -> diphosphate [lipid particle] + pentadecaprenyl diphosphate [lipid particle]. cis-prenyltransferase step 12 (No1), encoded by C5DNE9_LACTC.
- isopentenyl diphosphate + pentadecaprenyl diphosphate -> pmet_r_0293 in the lipid particle. cis-prenyltransferase step 13 (arm), encoded by C5DNE9_LACTC or C5DGF5_LACTC.
- 0.0075075 prot_C5DNE9 [cytoplasm] + pmet_r_0293 [lipid particle] -> diphosphate [lipid particle] + hexadecaprenyl diphosphate [lipid particle]. cis-prenyltransferase step 13 (No1), encoded by C5DNE9_LACTC.
- hexadecaprenyl diphosphate + isopentenyl diphosphate -> pmet_r_0294 in the lipid particle. cis-prenyltransferase step 14 (arm), encoded by C5DNE9_LACTC or C5DGF5_LACTC.
- 0.0075075 prot_C5DNE9 [cytoplasm] + pmet_r_0294 [lipid particle] -> diphosphate [lipid particle] + heptadecaprenyl diphosphate [lipid particle]. cis-prenyltransferase step 14 (No1), encoded by C5DNE9_LACTC.
- heptadecaprenyl diphosphate + isopentenyl diphosphate -> pmet_r_0295 in the lipid particle. cis-prenyltransferase step 15 (arm), encoded by C5DNE9_LACTC or C5DGF5_LACTC.
- 0.0075075 prot_C5DNE9 [cytoplasm] + pmet_r_0295 [lipid particle] -> diphosphate [lipid particle] + octadecaprenyl diphosphate [lipid particle]. cis-prenyltransferase step 15 (No1), encoded by C5DNE9_LACTC.
- isopentenyl diphosphate + octadecaprenyl diphosphate -> pmet_r_0296 in the lipid particle. cis-prenyltransferase step 16 (arm), encoded by C5DNE9_LACTC or C5DGF5_LACTC.
- 0.0075075 prot_C5DNE9 [cytoplasm] + pmet_r_0296 [lipid particle] -> diphosphate [lipid particle] + nonadecaprenyl diphosphate [lipid particle]. cis-prenyltransferase step 16 (No1), encoded by C5DNE9_LACTC.
- isopentenyl diphosphate + nonadecaprenyl diphosphate -> pmet_r_0297 in the lipid particle. cis-prenyltransferase step 17 (arm), encoded by C5DNE9_LACTC or C5DGF5_LACTC.
- 0.0075075 prot_C5DNE9 [cytoplasm] + pmet_r_0297 [lipid particle] -> diphosphate [lipid particle] + icosaprenyl diphosphate [lipid particle]. cis-prenyltransferase step 17 (No1), encoded by C5DNE9_LACTC.
- icosaprenyl diphosphate + isopentenyl diphosphate -> pmet_r_0298 in the lipid particle. cis-prenyltransferase step 18 (arm), encoded by C5DNE9_LACTC or C5DGF5_LACTC.
- 0.0075075 prot_C5DNE9 [cytoplasm] + pmet_r_0298 [lipid particle] -> diphosphate [lipid particle] + henicosaprenyl diphosphate [lipid particle]. cis-prenyltransferase step 18 (No1), encoded by C5DNE9_LACTC.
- henicosaprenyl diphosphate + isopentenyl diphosphate -> pmet_r_0299 in the lipid particle. cis-prenyltransferase step 19 (arm), encoded by C5DNE9_LACTC or C5DGF5_LACTC.
- 0.0075075 prot_C5DNE9 [cytoplasm] + pmet_r_0299 [lipid particle] -> diphosphate [lipid particle] + docosaprenyl diphosphate [lipid particle]. cis-prenyltransferase step 19 (No1), encoded by C5DNE9_LACTC.
- 0.0075075 prot_C5DGF5 [cytoplasm] + pmet_r_0299 [lipid particle] -> diphosphate [lipid particle] + docosaprenyl diphosphate [lipid particle]. cis-prenyltransferase step 19 (No2), encoded by C5DGF5_LACTC.
- 0.0075075 prot_C5DGF5 [cytoplasm] + pmet_r_0298 [lipid particle] -> diphosphate [lipid particle] + henicosaprenyl diphosphate [lipid particle]. cis-prenyltransferase step 18 (No2), encoded by C5DGF5_LACTC.
- 0.0075075 prot_C5DGF5 [cytoplasm] + pmet_r_0297 [lipid particle] -> diphosphate [lipid particle] + icosaprenyl diphosphate [lipid particle]. cis-prenyltransferase step 17 (No2), encoded by C5DGF5_LACTC.
- 0.0075075 prot_C5DGF5 [cytoplasm] + pmet_r_0296 [lipid particle] -> diphosphate [lipid particle] + nonadecaprenyl diphosphate [lipid particle]. cis-prenyltransferase step 16 (No2), encoded by C5DGF5_LACTC.
- diphosphate + octadecaprenyl diphosphate -> pmet_r_0295_REV in the lipid particle. cis-prenyltransferase step 15 (reversible) (arm), encoded by C5DNE9_LACTC or C5DGF5_LACTC.
- 8.4175e-05 prot_C5DNE9 [cytoplasm] + pmet_r_0295_REV [lipid particle] -> heptadecaprenyl diphosphate [lipid particle] + isopentenyl diphosphate [lipid particle]. cis-prenyltransferase step 15 (reversible) (No1), encoded by C5DNE9_LACTC.
- diphosphate + heptadecaprenyl diphosphate -> pmet_r_0294_REV in the lipid particle. cis-prenyltransferase step 14 (reversible) (arm), encoded by C5DNE9_LACTC or C5DGF5_LACTC.
- 8.4175e-05 prot_C5DNE9 [cytoplasm] + pmet_r_0294_REV [lipid particle] -> hexadecaprenyl diphosphate [lipid particle] + isopentenyl diphosphate [lipid particle]. cis-prenyltransferase step 14 (reversible) (No1), encoded by C5DNE9_LACTC.
- 8.4175e-05 prot_C5DGF5 [cytoplasm] + pmet_r_0294_REV [lipid particle] -> hexadecaprenyl diphosphate [lipid particle] + isopentenyl diphosphate [lipid particle]. cis-prenyltransferase step 14 (reversible) (No2), encoded by C5DGF5_LACTC.
- 8.4175e-05 prot_C5DGF5 [cytoplasm] + pmet_r_0295_REV [lipid particle] -> heptadecaprenyl diphosphate [lipid particle] + isopentenyl diphosphate [lipid particle]. cis-prenyltransferase step 15 (reversible) (No2), encoded by C5DGF5_LACTC.
- 0.0075075 prot_C5DGF5 [cytoplasm] + pmet_r_0295 [lipid particle] -> diphosphate [lipid particle] + octadecaprenyl diphosphate [lipid particle]. cis-prenyltransferase step 15 (No2), encoded by C5DGF5_LACTC.
- 0.0075075 prot_C5DGF5 [cytoplasm] + pmet_r_0294 [lipid particle] -> diphosphate [lipid particle] + heptadecaprenyl diphosphate [lipid particle]. cis-prenyltransferase step 14 (No2), encoded by C5DGF5_LACTC.
- 0.0075075 prot_C5DGF5 [cytoplasm] + pmet_r_0293 [lipid particle] -> diphosphate [lipid particle] + hexadecaprenyl diphosphate [lipid particle]. cis-prenyltransferase step 13 (No2), encoded by C5DGF5_LACTC.
- 0.0075075 prot_C5DGF5 [cytoplasm] + pmet_r_0292 [lipid particle] -> diphosphate [lipid particle] + pentadecaprenyl diphosphate [lipid particle]. cis-prenyltransferase step 12 (No2), encoded by C5DGF5_LACTC.
- 0.0075075 prot_C5DGF5 [cytoplasm] + pmet_r_0291 [lipid particle] -> diphosphate [lipid particle] + tetradecaprenyl diphosphate [lipid particle]. cis-prenyltransferase step 11 (No2), encoded by C5DGF5_LACTC.
- 0.0075075 prot_C5DGF5 [cytoplasm] + pmet_r_0290 [lipid particle] -> diphosphate [lipid particle] + tridecaprenyl diphosphate [lipid particle]. cis-prenyltransferase step 10 (No2), encoded by C5DGF5_LACTC.
- 0.0075075 prot_C5DGF5 [cytoplasm] + pmet_r_0289 [lipid particle] -> diphosphate [lipid particle] + dodecaprenyl diphosphate [lipid particle]. cis-prenyltransferase step 09 (No2), encoded by C5DGF5_LACTC.
- 0.0075075 prot_C5DGF5 [cytoplasm] + pmet_r_0288 [lipid particle] -> diphosphate [lipid particle] + undecaprenyl diphosphate [lipid particle]. cis-prenyltransferase step 08 (No2), encoded by C5DGF5_LACTC.
- 0.0075075 prot_C5DGF5 [cytoplasm] + pmet_r_0287 [lipid particle] -> decaprenyl diphosphate [lipid particle] + diphosphate [lipid particle]. cis-prenyltransferase step 07 (No2), encoded by C5DGF5_LACTC.
- 0.0075075 prot_C5DGF5 [cytoplasm] + pmet_r_0286 [lipid particle] -> diphosphate [lipid particle] + nonaprenyl diphosphate [lipid particle]. cis-prenyltransferase step 06 (No2), encoded by C5DGF5_LACTC.
- 0.0075075 prot_C5DGF5 [cytoplasm] + pmet_r_0285 [lipid particle] -> diphosphate [lipid particle] + octaprenyl diphosphate [lipid particle]. cis-prenyltransferase step 05 (No2), encoded by C5DGF5_LACTC.
- 0.0075075 prot_C5DGF5 [cytoplasm] + pmet_r_0284 [lipid particle] -> diphosphate [lipid particle] + heptaprenyl diphosphate [lipid particle]. cis-prenyltransferase step 04 (No2), encoded by C5DGF5_LACTC.
- 0.0075075 prot_C5DGF5 [cytoplasm] + pmet_r_0283 [lipid particle] -> diphosphate [lipid particle] + hexaprenyl diphosphate [lipid particle]. cis-prenyltransferase step 03 (No2), encoded by C5DGF5_LACTC.
- 0.00081699 prot_C5DGF5 [cytoplasm] + pmet_r_0282 [lipid particle] -> diphosphate [lipid particle] + pentaprenyl diphosphate [lipid particle]. cis-prenyltransferase step 02 (No2), encoded by C5DGF5_LACTC.
- pmet_r_0281 [lipid particle] + 8.4175e-05 prot_C5DGF5 [cytoplasm] -> diphosphate [lipid particle] + geranylgeranyl diphosphate [lipid particle]. cis-prenyltransferase step 01 (No2), encoded by C5DGF5_LACTC.

Genes: C5DIB4_LACTC, C5DKH3_LACTC, C5DIG9_LACTC, C5DET7_LACTC, C5DNE8_LACTC, C5DL64_LACTC, C5DDF8_LACTC, C5DNE9_LACTC, C5DGF5_LACTC, C5DFP3_LACTC, C5DIY6_LACTC, C5DF50_LACTC, C5DC24_LACTC, C5DF69_LACTC

Subsystem: Terpenoid backbone biosynthesis